Amino acid metabolism > biosynthesis > aspartate family > aspartate-derived amino acids > isoleucine > acetolactate synthase complex > regulatory subunit
Oryza sativa ssp. indica, MapMan bin assignment (PLAZA 5.0)

Identifier: 4.1.2.2.8.3.2
Parent bin: Amino acid metabolism > biosynthesis > aspartate family > aspartate-derived amino acids > isoleucine > acetolactate synthase complex

Genes assigned to this bin (2):
- OsR498G1119725800.01
- OsR498G0204275900.01
